Pyruvate metabolism in unclassified Clostridiales 4 (metagenomic species pangenome msp_0526)
Subsystem of Gut microbiome atlas model msp_0526, a genome-scale metabolic model of unclassified Clostridiales 4 (metagenomic species pangenome msp_0526). It holds 9 reactions.
The model file names no subsystems; reactions are grouped by the subsystem or pathway that their identifiers have in BiGG, VMH, KEGG or MetaCyc, so a group may be only a fragment of its pathway.

- PPi + AMP + Phosphoenolpyruvate → ATP + Phosphate + Pyruvate + H+ in the cytosol. ATP:pyruvate,orthophosphate phosphotransferase (EC 2.7.9.1), no gene assigned.
- CoA + Pyruvate → Acetyl-CoA + Formate in the cytosol. Acetyl-CoA:formate C-acetyltransferase (EC 2.3.1.54), no gene assigned.
- NAD + L-Malate ⇌ NADH + CO2 + Pyruvate in the cytosol. (S)-Malate:NADP+ oxidoreductase(oxaloacetate-decarboxylating) (EC 1.1.1.38, 1.1.1.39, 1.1.1.40, 4.1.1.3), no gene assigned.
- NADP + L-Malate ⇌ NADPH + CO2 + Pyruvate in the cytosol. (S)-Malate:NADP+ oxidoreductase(oxaloacetate-decarboxylating) (EC 1.1.1.38, 1.1.1.39, 1.1.1.40, 4.1.1.3), no gene assigned.
- Oxaloacetate + H+ → CO2 + Pyruvate in the cytosol. Oxaloacetate carboxy-lyase (EC 4.1.1.3), no gene assigned.
- CoA + Acetyl adenylate → AMP + Acetyl-CoA in the cytosol. Acetyl adenylate:CoA ligase (AMP-forming) (EC 6.2.1.1), no gene assigned.
- PPi + Acetyl adenylate → ATP + Acetate + H+ in the cytosol. Acetate:CoA ligase (AMP-forming) (EC 6.2.1.1), no gene assigned.
- H2O + (R)-S-Lactoylglutathione → GSH + H+ + D-Lactate in the cytosol. S-(2-Hydroxyacyl)glutathione hydrolase (EC 3.1.2.6), no gene assigned.
- Phosphoenolpyruvate + NDP → Pyruvate + NTP in the cytosol. NTP:pyruvate O2-phosphotransferase (EC 2.7.1.40), no gene assigned.